CDP-diacylglycerol biosynthesis in Psychrobacter cryohalolentis K5

Class: Phospholipid metabolism. Proteins placed by automatic annotation (unreviewed entries).

Sub-pathway: CDP-diacylglycerol from sn-glycerol 3-phosphate
Step 1 of 3: glycerol-3-phosphate 1-O-acyltransferase (EC 2.3.1.15). Genes: Pcryo_0145 (Q1QEH4)
  sn-glycerol 3-phosphate + an acyl-CoA = a 1-acyl-sn-glycero-3-phosphate + CoA [RHEA:15325]
Step 3 of 3: phosphatidate cytidylyltransferase (EC 2.7.7.41). Genes: Pcryo_1711 (Q1QA15)
  a 1,2-diacyl-sn-glycero-3-phosphate + CTP + H(+) = a CDP-1,2-diacyl-sn-glycerol + diphosphate [RHEA:16229]
